Protein modification > targeting peptide maturation > endomembrane system > SPC endoplasmic signal peptidase complex > component SPCs1
Elaeis guineensis, MapMan bin assignment (PLAZA 5.0)

Identifier: 18.11.1.1.2
Parent bin: Protein modification > targeting peptide maturation > endomembrane system > SPC endoplasmic signal peptidase complex

Genes assigned to this bin (2):
- p5.00_sc00008_p0090
- p5.00_sc00061_p0008
